Flagellar assembly - Lysinibacillus louembei
KEGG pathway llb02040
Organism: Lysinibacillus louembei (Prokaryotes > Bacteria > Bacilli > Lysinibacillus)
Genes are placed on KEGG's reference pathway by orthology. The organism may not use every step.
Class: Cellular Processes > Cell motility

Genes
  fliE (R6U77_19010): flagellar hook-basal body complex protein FliE [K02408]
  fliF (R6U77_19005): flagellar basal-body MS-ring/collar protein FliF [K02409]
  fliG (R6U77_19000): flagellar motor switch protein FliG [K02410]
  fliH (R6U77_18995): flagellar assembly protein FliH [K02411]
  fliI (R6U77_18990): flagellar protein export ATPase FliI [K02412; EC 7.4.2.8]
  fliJ (R6U77_18985): flagellar export protein FliJ [K02413]
  R6U77_18975: flagellar hook-length control protein FliK [K02414]
  fliL (R6U77_18950): flagellar basal body-associated protein FliL [K02415]
  fliM (R6U77_18945): flagellar motor switch protein FliM [K02416]
  fliY (R6U77_18940): flagellar motor switch phosphatase FliY [K02417]
  R6U77_18930: flagellar biosynthetic protein FliO [K02418]
  fliP (R6U77_18925): flagellar type III secretion system pore protein FliP [K02419]
  fliQ (R6U77_18920): flagellar biosynthesis protein FliQ [K02420]
  fliR (R6U77_18915): flagellar biosynthetic protein FliR [K02421]
  flhA (R6U77_18905): flagellar biosynthesis protein FlhA [K02400]
  flhB (R6U77_18910): flagellar biosynthesis protein FlhB [K02401]
  flgB (R6U77_19020): flagellar basal body rod protein FlgB [K02387]
  flgC (R6U77_19015): flagellar basal body rod protein FlgC [K02388]
  flgD (R6U77_18970): flagellar hook assembly protein FlgD [K02389]
  R6U77_18960: flagellar hook-basal body complex protein [K02390]
  R6U77_02050: flagellar hook-basal body protein [K02391]
  R6U77_02045: flagellar hook-basal body protein [K02392]
  flgK (R6U77_01620): flagellar hook-associated protein FlgK [K02396]
  flgL (R6U77_01615): flagellar hook-associated protein FlgL [K02397]
  R6U77_01590: flagellin [K02406]
  hag (R6U77_01595): flagellin Hag [K02406]
  R6U77_01985: flagellin [K02406]
  fliD (R6U77_01485): flagellar filament capping protein FliD [K02407]
  fliS (R6U77_01455): flagellar export chaperone FliS [K02422]
  fliS (R6U77_01475): flagellar export chaperone FliS [K02422]
  R6U77_01480: flagellar protein FliT [K02423]
  motA (R6U77_08785): flagellar motor stator protein MotA [K02556]
  R6U77_08790: flagellar motor protein MotB [K02557]
  flgM (R6U77_01630): flagellar biosynthesis anti-sigma factor FlgM [K02398]
  rpoD (R6U77_16850): RNA polymerase sigma factor RpoD [K03086]
  R6U77_18860: FliA/WhiG family RNA polymerase sigma factor [K02405]
